A KEGG organism pathway
Organism: Cottoperca gobio (Eukaryotes > Animals > Fishes > other Teleostei)
Genes are placed on KEGG's reference pathway by orthology. The organism may not use every step.

[Reactions]
- L-Selenocysteine => L-Alanine + Hydrogen selenide. L-Selenocysteine + Reduced acceptor <=> Hydrogen selenide + L-Alanine + Acceptor (R03599, EC 4.4.1.16). Catalysed by selenocysteine lyase: scly (115007400).
- Hydrogen selenide => Selenophosphoric acid. ATP + Hydrogen selenide + H2O <=> AMP + Selenophosphoric acid + Orthophosphate (R03595, EC 2.7.9.3). Catalysed by selenide, water dikinase: sephs1 (115009296), sephs3 (115010598).
- O-Phosphoseryl-tRNA(Sec) + Selenophosphoric acid => L-Selenocysteinyl-tRNA(Sec). O-Phosphoseryl-tRNA(Sec) + Selenophosphoric acid + H2O <=> L-Selenocysteinyl-tRNA(Sec) + 2 Orthophosphate (R08224, EC 2.9.1.2). Catalysed by O-phospho-L-seryl-tRNASec:L-selenocysteinyl-tRNA synthase: sepsecs (115023943).
- Selenate => Adenylyl selenate. ATP + Selenate <=> Diphosphate + Adenylyl selenate (R04929, EC 2.7.7.4). Catalysed by 3'-phosphoadenosine 5'-phosphosulfate synthase: papss1 (115012445), 115020069.
- Se-Methyl-L-selenocysteine => Methaneselenol. Se-Methyl-L-selenocysteine + H2O <=> Pyruvate + Ammonia + Methaneselenol (R09366, EC 4.4.1.1, 4.4.1.13). Catalysed by kynurenine---oxoglutarate transaminase / cysteine-S-conjugate beta-lyase / glutamine---phenylpyruvate transaminase: kyat3 (115006759); cystathionine gamma-lyase: cth (115006660).
- Se-Methyl-L-selenocysteine => Methylselenopyruvate. Se-Methyl-L-selenocysteine + 4-Methylthio-2-oxobutanoic acid <=> Methylselenopyruvate + L-Methionine (R09373, EC 2.6.1.-). Catalysed by kynurenine---oxoglutarate transaminase / cysteine-S-conjugate beta-lyase / glutamine---phenylpyruvate transaminase: kyat3.
- L-Selenocystathionine => Selenohomocysteine. L-Selenocystathionine + H2O <=> Selenohomocysteine + Ammonia + Pyruvate (R04941, EC 4.4.1.13). Catalysed by kynurenine---oxoglutarate transaminase / cysteine-S-conjugate beta-lyase / glutamine---phenylpyruvate transaminase: kyat3.
- Selenohomocysteine => L-Selenomethionine. Selenohomocysteine + 5-Methyltetrahydropteroyltri-L-glutamate <=> L-Selenomethionine + Tetrahydropteroyltri-L-glutamate (R09365, EC 2.1.1.13). Catalysed by 5-methyltetrahydrofolate--homocysteine methyltransferase: mtr (115024417).
- L-Selenomethionine => Methaneselenol. L-Selenomethionine + H2O <=> Methaneselenol + Ammonia + 2-Oxobutanoate (R04770, EC 4.4.1.1). Catalysed by cystathionine gamma-lyase: cth.
- L-Selenomethionine => Selenomethionyl-tRNA(Met). ATP + L-Selenomethionine + tRNA(Met) <=> AMP + Diphosphate + Selenomethionyl-tRNA(Met) (R04773, EC 6.1.1.10). Catalysed by methionyl-tRNA synthetase: mars1 (115008100), mars2 (115014296).
- Selenite => Hydrogen selenide. Hydrogen selenide + 3 NADP+ + 3 H2O <=> Selenite + 3 NADPH + 5 H+ (R03596, EC 1.8.1.9). Catalysed by thioredoxin reductase (NADPH): txnrd3 (115008211), txnrd2.2 (115013766), txnrd1 (115028221).
- L-Seryl-tRNA(Sec) => O-Phosphoseryl-tRNA(Sec). L-Seryl-tRNA(Sec) + ATP <=> O-Phosphoseryl-tRNA(Sec) + ADP (R08223, EC 2.7.1.164). Catalysed by O-phosphoseryl-tRNA(Sec) kinase: pstk (115024466).
- Methylselenic acid => Methaneselenol. 2 NADPH + 2 H+ + Methylselenic acid <=> 2 NADP+ + 2 H2O + Methaneselenol (R09372, EC 1.8.1.9). Catalysed by thioredoxin reductase (NADPH): txnrd3, txnrd2.2, txnrd1.

The pathway described above: Selenocompound metabolism - Cottoperca gobio
KEGG pathway cgob00450
Class: Metabolism > Metabolism of other amino acids
